Organism: Dialister invisus DSM 15470
Category: Metabolite Pathway / Metabolic
Propagated by homology from SMP0000794

Summary
Lysine is biosynthesized from L-aspartic acid. L-Aspartic acid can be incorporated into the cell through various methods: C4 dicarboxylate/orotate:H+ symporter, glutamate/aspartate:H+ symporter GltP, dicarboxylate transporter, C4 dicarboxylate/C4 monocarboxylate transporter DauA, and glutamate/aspartate ABC transporter. L-Aspartic acid is phosphorylated by an ATP-driven aspartate kinase resulting in ADP and L-aspartyl-4-phosphate. L-Aspartyl-4-phosphate is then dehydrogenated through an NADPH-driven aspartate semialdehyde dehydrogenase resulting in a release of phosphate, NADP, and L-aspartic 4-semialdehyde (involved in methionine biosynthesis). L-Aspartic 4-semialdehyde interacts with a pyruvic acid through a 4-hydroxy-tetrahydrodipicolinate synthase resulting in a release of hydrogen ion, water, and (2S,4S)-4-hydroxy-2,3,4,5-tetrahydrodipicolinate. The latter compound is then reduced by an NADPH-driven 4-hydroxy-tetrahydrodipicolinate reductase resulting in a release of water, NADP, and (S)-2,3,4,5-tetrahydrodipicolinate, This compound interacts with succinyl-CoA and water through a tetrahydrodipicolinate succinylase resulting in a release of coenzyme A and N-succinyl-2-amino-6-ketopimelate. This compound interacts with L-glutamic acid through an N-succinyldiaminopimelate aminotransferase resulting in oxoglutaric acid and N-succinyl-L,L-2,6-diaminopimelate. The latter compound is then desuccinylated by reacting with water through an N-succinyl-L-diaminopimelate desuccinylase resulting in a succinic acid and L,L-diaminopimelate. This compound is then isomerized through a diaminopimelate epimerase resulting in a meso-diaminopimelate (involved in peptidoglycan biosynthesis I). This compound is then decarboxylated by a diaminopimelate decarboxylase resulting in a release of carbon dioxide and L-lysine. L-Lysine is then incorporated into the lysine degradation pathway. Lysine also regulates its own biosynthesis by repressing dihydrodipicolinate synthase and also by repressing lysine-sensitive aspartokinase 3. Diaminopielate is a precursor for lysine as well as other cell wall components. Synthesis of lysine starts by converting L-aspartic acid (L-aspartate) to L-Aspartyl-4-phosphate by aspartate kinase. L-Aspartyl-4-phosphate transforms to form L-aspartic 4-semialdehyde (L-aspartate semialdehyde) by aspartate semialdehyde dehydrogenase with NADPH. L-aspartic 4-semialdehyde can start the metabolic pathway of synthesis of methionine as well as synthesis of threonine. Aspartate kinase can be regulated by its end product: L-Lysine.

Reactions among these elements
1. L-aspartic 4-semialdehyde + Pyruvic acid => Hydrogen Ion + Water + (2S,4S)-4-hydroxy-2,3,4,5-tetrahydrodipicolinate; catalysed by 4-hydroxy-tetrahydrodipicolinate synthase
2. (2S,4S)-4-hydroxy-2,3,4,5-tetrahydrodipicolinate + Hydrogen Ion + NADPH => Water + NADP + (S)-2,3,4,5-tetrahydrodipicolinate; catalysed by  4-hydroxy-tetrahydrodipicolinate reductase, 4-hydroxy-tetrahydrodipicolinate reductase
3. L,L-diaminopimelate => meso-diaminopimelate; catalysed by diaminopimelate epimerase
4. meso-diaminopimelate + Hydrogen Ion => L-Lysine + Carbon dioxide; catalysed by diaminopimelate decarboxylase, Diaminopimelate decarboxylase

Proteins
4-hydroxy-tetrahydrodipicolinate synthase; Aspartokinase; Diaminopimelate decarboxylase; Aspartate-semialdehyde dehydrogenase; 4-hydroxy-tetrahydrodipicolinate reductase; UDP-3-O-acylglucosamine N-acyltransferase; Adenosylmethionine-8-amino-7-oxononanoate aminotransferase; Diaminopimelate epimerase

Genes in the diagram
dapA, GCWU000321_00066, GCWU000321_00108, GCWU000321_01770, GCWU000321_00953, GCWU000321_01721, GCWU000321_00474, asd, dapB, lpxD, bioA, GCWU000321_01659, dapF, GCWU000321_00166, GCWU000321_00165, GCWU000321_01987

Compounds and other labels in the diagram
(2S,4S)-4-hydroxy-2,3,4,5-tetrahydrodipicolinate; (S)-2,3,4,5-tetrahydrodipicolinate; Adenosine diphosphate; Adenosine triphosphate; Carbon dioxide; Coenzyme A; Hydrogen Ion; L,L-diaminopimelate; L-aspartic 4-semialdehyde; L-Aspartic acid; L-Aspartyl-4-phosphate; L-Glutamic acid; L-Lysine; meso-diaminopimelate; N-Succinyl-2-amino-6-ketopimelate; N-Succinyl-L,L-2,6-diaminopimelate; NADP; NADPH; Oxoglutaric acid; Phosphate; Protein; Pyruvic acid; Succinic acid; Succinyl-CoA; Water

Pathway: Lysine Biosynthesis (SMP0382173)